Thiamine metabolism - Variovorax sp. PMC12
KEGG pathway vam00730
Organism: Variovorax sp. PMC12 (Prokaryotes > Bacteria > Betaproteobacteria > Variovorax)
Derived from the reference map by orthology, which does not show that the pathway is active here.
Class: Metabolism > Metabolism of cofactors and vitamins

## Thiamine biosynthesis, prokaryotes, AIR (+ DXP/glycine) => TMP/TPP (module M00895, partly present)
1) Sulfur-carrier protein => Adenylyl-[sulfur-carrier protein]. Reaction R07459. No gene is listed for this step.
2) Adenylyl-[sulfur-carrier protein] => Thiocarboxy-[sulfur-carrier protein]. Reaction R07461. No gene is listed for this step.
3) New starting compound: Glycine => Iminoglycine. Glycine + Oxygen <=> Iminoglycine + Hydrogen peroxide (R07463, EC 1.4.3.19). Catalysed by glycine oxidase: C4F17_03925.
4) 1-Deoxy-D-xylulose 5-phosphate + Iminoglycine + Thiocarboxy-[sulfur-carrier protein] => 2-[(2R,5Z)-2-Carboxy-4-methylthiazol-5(2H)-ylidene]ethyl phosphate. 1-Deoxy-D-xylulose 5-phosphate + Iminoglycine + Thiocarboxy-[sulfur-carrier protein] <=> 2-[(2R,5Z)-2-Carboxy-4-methylthiazol-5(2H)-ylidene]ethyl phosphate + Sulfur-carrier protein + 2 H2O (R10247, EC 2.8.1.10). Catalysed by thiazole synthase: C4F17_03915.
5) 2-[(2R,5Z)-2-Carboxy-4-methylthiazol-5(2H)-ylidene]ethyl phosphate => 2-(2-Carboxy-4-methylthiazol-5-yl)ethyl phosphate. Reaction R09977. No gene is listed for this step.
6) New starting compound: Aminoimidazole ribotide => 4-Amino-2-methyl-5-(phosphooxymethyl)pyrimidine. Aminoimidazole ribotide + S-Adenosyl-L-methionine <=> 4-Amino-2-methyl-5-(phosphooxymethyl)pyrimidine + 5'-Deoxyadenosine + L-Methionine + Formate + CO (R03472, EC 4.1.99.17). Catalysed by phosphomethylpyrimidine synthase: C4F17_22435.
7) 4-Amino-2-methyl-5-(phosphooxymethyl)pyrimidine => 4-Amino-5-hydroxymethyl-2-methylpyrimidine diphosphate. ATP + 4-Amino-2-methyl-5-(phosphooxymethyl)pyrimidine <=> ADP + 4-Amino-5-hydroxymethyl-2-methylpyrimidine diphosphate (R04509, EC 2.7.4.7). Catalysed by hydroxymethylpyrimidine/phosphomethylpyrimidine kinase: thiD (C4F17_03930), C4F17_23080.
8) 4-Amino-5-hydroxymethyl-2-methylpyrimidine diphosphate + 2-(2-Carboxy-4-methylthiazol-5-yl)ethyl phosphate => Thiamin monophosphate. 4-Amino-5-hydroxymethyl-2-methylpyrimidine diphosphate + 2-(2-Carboxy-4-methylthiazol-5-yl)ethyl phosphate <=> Thiamin monophosphate + Diphosphate + CO2 (R10712, EC 2.5.1.3). Catalysed by thiamine-phosphate pyrophosphorylase: thiE (C4F17_03910).
9) Thiamin monophosphate => Thiamin diphosphate. ATP + Thiamin monophosphate <=> ADP + Thiamin diphosphate (R00617, EC 2.7.4.16). Catalysed by thiamine-monophosphate kinase: thiL (C4F17_16255).

## Thiamine salvage pathway, HMP/HET => TMP (module M00899, partly present)
1) 5-(2-Hydroxyethyl)-4-methylthiazole => 4-Methyl-5-(2-phosphooxyethyl)thiazole. Reaction R04448. No gene is listed for this step.
2) New starting compound: 4-Amino-5-hydroxymethyl-2-methylpyrimidine => 4-Amino-2-methyl-5-(phosphooxymethyl)pyrimidine. ATP + 4-Amino-5-hydroxymethyl-2-methylpyrimidine <=> ADP + 4-Amino-2-methyl-5-(phosphooxymethyl)pyrimidine (R03471, EC 2.7.1.49). Catalysed by hydroxymethylpyrimidine/phosphomethylpyrimidine kinase: thiD, C4F17_23080.
3) 4-Amino-2-methyl-5-(phosphooxymethyl)pyrimidine => 4-Amino-5-hydroxymethyl-2-methylpyrimidine diphosphate. Reaction R04509 (thiD, C4F17_23080), as in step 7 of module M00895.
4) 4-Amino-5-hydroxymethyl-2-methylpyrimidine diphosphate + 4-Methyl-5-(2-phosphooxyethyl)thiazole => Thiamin monophosphate. 4-Amino-5-hydroxymethyl-2-methylpyrimidine diphosphate + 4-Methyl-5-(2-phosphooxyethyl)thiazole <=> Diphosphate + Thiamin monophosphate (R03223, EC 2.5.1.3). Catalysed by thiamine-phosphate pyrophosphorylase: thiE.

## Further reactions
* Thiamin monophosphate => Thiamine. Thiamin monophosphate + H2O <=> Thiamine + Orthophosphate (R02135, EC 3.1.3.1, 3.1.3.100). Catalysed by alkaline phosphatase: C4F17_13880, C4F17_13885; ribosome biogenesis GTPase / thiamine phosphate phosphatase: rsgA (C4F17_10990).
* Thiamin diphosphate => Thiamin monophosphate. Thiamin diphosphate + H2O <=> Thiamin monophosphate + Orthophosphate (R00615, EC 3.6.1.-). Catalysed by ribosome biogenesis GTPase / thiamine phosphate phosphatase: rsgA.
* Thiamin diphosphate => Thiamin triphosphate. Thiamin diphosphate + ADP <=> Thiamin triphosphate + AMP (R11319, EC 2.7.4.3). Catalysed by adenylate kinase: C4F17_06425.
* D-Glyceraldehyde 3-phosphate + Pyruvate => 1-Deoxy-D-xylulose 5-phosphate. Pyruvate + D-Glyceraldehyde 3-phosphate <=> 1-Deoxy-D-xylulose 5-phosphate + CO2 (R05636, EC 2.2.1.7). Catalysed by 1-deoxy-D-xylulose-5-phosphate synthase: C4F17_10585.
* [Enzyme]-cysteine + L-Cysteine => [Enzyme]-S-sulfanylcysteine. [Enzyme]-cysteine + L-Cysteine <=> [Enzyme]-S-sulfanylcysteine + L-Alanine (R07460, EC 2.8.1.7). Catalysed by cysteine desulfurase: C4F17_02820, C4F17_27485.
